Organism: Bacillus benzoevorans. Proteins placed by automatic annotation (unreviewed entries).

Other members. Genes: HNR53_003294 (A0A7X0HTL9)

Pathway: butanoate metabolism (lipid metabolism) in Bacillus benzoevorans.
